EMBL GEMs Desulfovermiculus halophilus DSM 18834: Amino acids and related molecules
Organism: Desulfovermiculus halophilus DSM 18834
8 reactions and 4 genes.
The model file names no subsystems; reactions are grouped by the subsystem or pathway that their identifiers have in BiGG, VMH, KEGG or MetaCyc, so a group may be only a fragment of its pathway.

reaction | equation | compartment | EC | gene rule | PMID
Arginase | L-Arginine + H2O -> Urea + L Ornithine | cytosol | 3.5.3.1 | WP_034622812.1 | -
Ornithine transaminase | 2-Oxoglutarate + L Ornithine -> L-Glutamate + L-Glutamate 5-semialdehyde | cytosol | 2.6.1.13 | WP_027370522.1 | -
Histidinol phosphate transaminase | L-Glutamate + 3-(Imidazol-4-yl)-2-oxopropyl phosphate -> 2-Oxoglutarate + H+ + L-Histidinol phosphate | cytosol | 2.6.1.9 | WP_084288263.1 | -
Methylmalonate semialdehyde dehydrogenase  acylating | CoA + NAD+ + S Methylmalonate semialdehyde -> CO2 + NADH + Propanoyl-CoA | cytosol | - | - | -
L methionine R oxide reductase  trdrd | Reduced thioredoxin + L methionine R oxide -> H2O + L-Methionine + Oxidized thioredoxin | cytosol | - | WP_027371228.1 | -
L methionine R oxide  H2O2 | Hydrogen peroxide + L-Methionine -> H2O + L methionine R oxide | cytosol | - | WP_027371228.1 | -
L methionine S oxide reductase  H2O2 | Hydrogen peroxide + L-Methionine -> H2O + L Methionine S oxide | cytosol | - | WP_027371228.1 | -
L methionine S oxide reductase  trdrd | Reduced thioredoxin + L Methionine S oxide -> H2O + L-Methionine + Oxidized thioredoxin | cytosol | 1.8.4.13, 1.8.4.14 | WP_027371228.1 | -